Organism: Calidifontibacillus erzurumensis. Proteins placed by automatic annotation (unreviewed entries).

Sub-pathway: UDP from UMP (UMPK route)
Step 1 of 1: UMP kinase (EC 2.7.4.22). Genes: pyrH (HR057_05155, A0A8J8GC86)
  UMP + ATP = UDP + ADP [RHEA:24400]

Sub-pathway: CTP from UDP
Step 2 of 2: CTP synthase (glutamine hydrolyzing) (EC 6.3.4.2). Genes: pyrG (HR057_10140, A0A8J8GEC4)
  UTP + L-glutamine + ATP + H2O = CTP + L-glutamate + ADP + phosphate + 2 H(+) [RHEA:26426]
  L-glutamine + H2O = L-glutamate + NH4(+) [RHEA:15889]
  UTP + NH4(+) + ATP = CTP + ADP + phosphate + 2 H(+) [RHEA:16597]

Pathway: CTP biosynthesis via de novo pathway (pyrimidine metabolism) in Calidifontibacillus erzurumensis.
